Formation of Senescence-Associated Heterochromatin Foci (SAHF)

Organism: Sus scrofa
Source: Reactome R-SSC-2559584

Inferred computationally, by protein orthology, from the curated human pathway; names of forms and residue numbers follow that pathway's proteins.

PMID: 17158953, 17242207, 10910364, 17643369, 15621527, 19029251, 21807893, 11080164, 11025664, 12809602, 16901784, 17242198

Part of: DNA Damage/Telomere Stress Induced Senescence

Steps in order:

1. Initiation of SAHF formation
Equation: CABIN1 + ASF1A + HIRA + UBN1 → HIRA:ASF1A:UBN1:CABIN1
Compartment: nucleoplasm
Where:
  HIRA:ASF1A:UBN1:CABIN1 = complex of CABIN1, ASF1A, HIRA, UBN1
PMID: 17242207, 15621527, 19029251, 21807893, 17242198
Next: step 2

2. SAHF formation
Equation: HMGA2 + Histone H1 bound chromatin DNA + HMGA1 + HIRA:ASF1A:UBN1:CABIN1 → SAHF + H1-0
Compartment: nucleoplasm
Activated by: p-S15-TP53 Tetramer | RB1
Negative regulators: LMNB1 | EP400:p-S15-TP53 Tetramer:CDKN1A Gene
Where:
  Histone H1 bound chromatin DNA = complex of DNA, H1-0
  SAHF = complex of HMGA2, DNA, HMGA1, HIRA:ASF1A:UBN1:CABIN1
  p-S15-TP53 Tetramer = complex of 4 p-S15-TP53
  p-S15-TP53: with O-phospho-L-serine at 15
  EP400:p-S15-TP53 Tetramer:CDKN1A Gene = complex of EP400, p-S15-TP53 Tetramer:CDKN1A Gene
  p-S15-TP53 Tetramer:CDKN1A Gene = complex of Ghost homologue of CDKN1A gene, p-S15-TP53 Tetramer
PMID: 23964094, 17158953, 15655109, 17242207, 15621527, 16901784, 17242198

Participating genes (11): ASF1A, CABIN1, EP400, H1-0, HIRA, HMGA1, HMGA2, LMNB1, RB1, TP53, UBN1